Organism: Zea mays
Source: MapMan bin assignment (PLAZA 5.0)

Genes assigned to this bin (2):
- LOC100272428 (uncharacterized LOC100272428)
- LOC100275494 (uncharacterized LOC100275494)

MapMan bin: RNA processing > RNA modification > thiolation > CTU1-URM1 pathway > mercaptopyruvate sulfurtransferase (MST/RDH)
Identifier: 16.5.5.1.1
Parent bin: RNA processing > RNA modification > thiolation > CTU1-URM1 pathway
